Organism: Dyadobacter psychrophilus. Proteins placed by automatic annotation (unreviewed entries).

Sub-pathway: (S)-tetrahydrodipicolinate from L-aspartate
Step 1 of 4: aspartate kinase (EC 2.7.2.4). Genes: SAMN05660293_04992 (A0A1T5H784)
  L-aspartate + ATP = 4-phospho-L-aspartate + ADP [RHEA:23776]
Step 1 of 4: aspartate kinase (EC 2.7.2.4); homoserine dehydrogenase (EC 1.1.1.3). Genes: SAMN05660293_03344 (A0A1T5FRK0)
  L-aspartate + ATP = 4-phospho-L-aspartate + ADP [RHEA:23776]
  L-homoserine + NAD(+) = L-aspartate 4-semialdehyde + NADH + H(+) [RHEA:15757]
  L-homoserine + NADP(+) = L-aspartate 4-semialdehyde + NADPH + H(+) [RHEA:15761]
Step 2 of 4: aspartate-semialdehyde dehydrogenase (EC 1.2.1.11). Genes: asd (SAMN05660293_04393, A0A1T5GSM5)
  L-aspartate 4-semialdehyde + phosphate + NADP(+) = 4-phospho-L-aspartate + NADPH + H(+) [RHEA:24284]
Step 3 of 4: 4-hydroxy-tetrahydrodipicolinate synthase (EC 4.3.3.7). Genes: dapA (SAMN05660293_00812, A0A1T5C0Q8)
  L-aspartate 4-semialdehyde + pyruvate = (2S,4S)-4-hydroxy-2,3,4,5-tetrahydrodipicolinate + H2O + H(+) [RHEA:34171]
Step 4 of 4: 4-hydroxy-tetrahydrodipicolinate reductase (EC 1.17.1.8). Genes: dapB (SAMN05660293_01757, A0A1T5DN28)
  (S)-2,3,4,5-tetrahydrodipicolinate + NAD(+) + H2O = (2S,4S)-4-hydroxy-2,3,4,5-tetrahydrodipicolinate + NADH + H(+) [RHEA:35323]
  (S)-2,3,4,5-tetrahydrodipicolinate + NADP(+) + H2O = (2S,4S)-4-hydroxy-2,3,4,5-tetrahydrodipicolinate + NADPH + H(+) [RHEA:35331]

Sub-pathway: DL-2,6-diaminopimelate from LL-2,6-diaminopimelate
Step 1 of 1: diaminopimelate epimerase (EC 5.1.1.7). Genes: dapF (SAMN05660293_00833, A0A1T5C1K8)
  (2S,6S)-2,6-diaminopimelate = meso-2,6-diaminopimelate [RHEA:15393]

Sub-pathway: L-lysine from DL-2,6-diaminopimelate
Step 1 of 1: diaminopimelate decarboxylase (EC 4.1.1.20). Genes: lysA (SAMN05660293_03531, A0A1T5FWQ5)
  meso-2,6-diaminopimelate + H(+) = L-lysine + CO2 [RHEA:15101]

Pathway: L-lysine biosynthesis via DAP pathway (amino-acid biosynthesis) in Dyadobacter psychrophilus.
